Pathway: Carbon fixation pathways in prokaryotes - Acidiphilium cryptum
KEGG pathway acr00720
Organism: Acidiphilium cryptum (Prokaryotes > Bacteria > Alphaproteobacteria > Acidiphilium)
Derived from the reference map by orthology, which does not show that the pathway is active here.
Class: Metabolism > Energy metabolism

Phosphate acetyltransferase-acetate kinase pathway, acetyl-CoA => acetate (module M00579, complete in this genome):
1) Acetyl-CoA <=> Acetyl phosphate. Acetyl-CoA + Orthophosphate <=> CoA + Acetyl phosphate (R00230, EC 2.3.1.8). Catalysed by phosphate acetyltransferase: Acry_3031.
2) Acetyl phosphate <=> Acetate. ATP + Acetate <=> ADP + Acetyl phosphate (R00315, EC 2.7.2.1). Catalysed by acetate kinase: Acry_3055.

Reductive citrate cycle (Arnon-Buchanan cycle) (module M00173, partly present):
1) Acetyl-CoA => Pyruvate. Reaction R01196 or R10866. No gene is listed for this step.
2) Pyruvate => Phosphoenolpyruvate. ATP + Pyruvate + Orthophosphate <=> AMP + Phosphoenolpyruvate + Diphosphate (R00206, EC 2.7.9.1). Catalysed by pyruvate, orthophosphate dikinase: Acry_2184.
3) Phosphoenolpyruvate => Oxaloacetate. Reaction R00345. No gene is listed for this step.
  Alternative to steps 2-3: Pyruvate => Oxaloacetate. ATP + Pyruvate + HCO3- <=> ADP + Orthophosphate + Oxaloacetate (R00344, EC 6.4.1.1). Catalysed by pyruvate carboxylase: Acry_2669.
4) Oxaloacetate => (S)-Malate. (S)-Malate + NAD+ <=> Oxaloacetate + NADH + H+ (R00342, EC 1.1.1.37). Catalysed by malate dehydrogenase: Acry_3063.
5) (S)-Malate <=> Fumarate. (S)-Malate <=> Fumarate + H2O (R01082, EC 4.2.1.2). Catalysed by fumarate hydratase, class I: Acry_1337; fumarate hydratase, class II: Acry_1440.
6) Fumarate <=> Succinate. Quinone + Succinate <=> Hydroquinone + Fumarate (R02164, EC 1.3.5.1). Catalysed by succinate dehydrogenase flavoprotein subunit: Acry_1881; succinate dehydrogenase iron-sulfur subunit: Acry_1882; succinate dehydrogenase cytochrome b subunit: Acry_1879; succinate dehydrogenase membrane anchor subunit: Acry_1880.
7) Succinate => Succinyl-CoA. ATP + Succinate + CoA <=> ADP + Orthophosphate + Succinyl-CoA (R00405, EC 6.2.1.5). Catalysed by succinyl-CoA synthetase alpha subunit: Acry_1624; succinyl-CoA synthetase beta subunit: Acry_1625.
8) Succinyl-CoA => 2-Oxoglutarate. Reaction R01197. No gene is listed for this step.
9) 2-Oxoglutarate => Isocitrate. Isocitrate + NADP+ <=> 2-Oxoglutarate + CO2 + NADPH + H+ (R00267, EC 1.1.1.42). Catalysed by isocitrate dehydrogenase: Acry_0565, Acry_2029.
10) Isocitrate => cis-Aconitate. Isocitrate <=> cis-Aconitate + H2O (R01900, EC 4.2.1.3). Catalysed by aconitate hydratase: Acry_0212.
11) cis-Aconitate => Citrate. Citrate <=> cis-Aconitate + H2O (R01325, EC 4.2.1.3). Catalysed by aconitate hydratase: Acry_0212.
12) Citrate => (3S)-Citryl-CoA. Reaction R01322. No gene is listed for this step.
13) (3S)-Citryl-CoA => Oxaloacetate + Acetyl-CoA. Reaction R00354. No gene is listed for this step.

Further reactions:
  Acetyl-CoA => Malonyl-CoA. ATP + Acetyl-CoA + HCO3- <=> ADP + Orthophosphate + Malonyl-CoA (R00742, EC 6.4.1.2). Catalysed by acetyl-CoA carboxylase, biotin carboxylase subunit: Acry_2379; acetyl-CoA carboxylase carboxyl transferase subunit alpha: Acry_2189; acetyl-CoA carboxylase carboxyl transferase subunit beta: Acry_0845; acetyl-CoA carboxylase biotin carboxyl carrier protein: Acry_2378.
  3-Methylfumaryl-CoA => (3S)-Citramalyl-CoA. 3-Methylfumaryl-CoA + H2O <=> (3S)-Citramalyl-CoA (R09282, EC 4.2.1.153). Catalysed by 3-methylfumaryl-CoA hydratase: Acry_2579.
  Acetoacetyl-CoA => Acetyl-CoA. 2 Acetyl-CoA <=> CoA + Acetoacetyl-CoA (R00238, EC 2.3.1.16, 2.3.1.9). Catalysed by acetyl-CoA C-acetyltransferase: Acry_2397, Acry_2256, Acry_1257, Acry_1576.
  Formate + Tetrahydrofolate => 10-Formyltetrahydrofolate. Tetrahydrofolate + Formate + ATP <=> ADP + Orthophosphate + 10-Formyltetrahydrofolate (R00943, EC 6.3.4.3). Catalysed by formate--tetrahydrofolate ligase: Acry_2767.
  10-Formyltetrahydrofolate => 5,10-Methenyltetrahydrofolate. 5,10-Methenyltetrahydrofolate + H2O <=> 10-Formyltetrahydrofolate + H+ (R01655, EC 3.5.4.9). Catalysed by methylenetetrahydrofolate dehydrogenase (NADP+) / methenyltetrahydrofolate cyclohydrolase: Acry_2656.
  5,10-Methenyltetrahydrofolate => 5,10-Methylenetetrahydrofolate. 5,10-Methylenetetrahydrofolate + NADP+ <=> 5,10-Methenyltetrahydrofolate + NADPH (R01220, EC 1.5.1.5). Catalysed by methylenetetrahydrofolate dehydrogenase (NADP+) / methenyltetrahydrofolate cyclohydrolase: Acry_2656.
  5,10-Methylenetetrahydrofolate => 5-Methyltetrahydrofolate. 5-Methyltetrahydrofolate + NAD+ <=> 5,10-Methylenetetrahydrofolate + NADH + H+ (R07168, EC 1.5.1.54). Catalysed by methylenetetrahydrofolate reductase (NADH): Acry_0219.
  Acetate => Acetyl-CoA. ATP + Acetate + CoA <=> AMP + Diphosphate + Acetyl-CoA (R00235, EC 6.2.1.1). Catalysed by acetyl-CoA synthetase: Acry_0626, Acry_2288.

Modules complete in this genome:
  Phosphate acetyltransferase-acetate kinase pathway, acetyl-CoA => acetate (M00579)
